A KEGG organism pathway
Organism: Parvimonas micra (Prokaryotes > Bacteria > other Bacillota > Parvimonas)
Projected from a reference pathway through KEGG orthologs, so not all of it need apply to this organism.

## Reactions
  Chloroacetaldehyde => Chloroacetic acid. Chloroacetaldehyde + NAD+ + H2O <=> Chloroacetic acid + NADH + H+ (R05286, EC 1.2.1.3). Catalysed by aldehyde dehydrogenase (NAD+): NW74_01695.
  trans-3-Chloro-2-propene-1-ol => trans-3-Chloroallyl aldehyde. trans-3-Chloro-2-propene-1-ol + NAD+ <=> trans-3-Chloroallyl aldehyde + NADH + H+ (R05233, EC 1.1.1.1). Catalysed by alcohol dehydrogenase, propanol-preferring: adhP (NW74_00650).
  trans-3-Chloroallyl aldehyde => trans-3-Chloroacrylic acid. trans-3-Chloroallyl aldehyde + H2O <=> trans-3-Chloroacrylic acid + 2 H+ (R05237, EC 1.2.1.3). Catalysed by aldehyde dehydrogenase (NAD+): NW74_01695.
  cis-3-Chloro-2-propene-1-ol => cis-3-Chloroallyl aldehyde. cis-3-Chloro-2-propene-1-ol + NAD+ <=> cis-3-Chloroallyl aldehyde + NADH + H+ (R05234, EC 1.1.1.1). Catalysed by alcohol dehydrogenase, propanol-preferring: adhP.
  cis-3-Chloroallyl aldehyde => cis-3-Chloroacrylic acid. cis-3-Chloroallyl aldehyde + H2O <=> cis-3-Chloroacrylic acid + 2 H+ (R05238, EC 1.2.1.3). Catalysed by aldehyde dehydrogenase (NAD+): NW74_01695.

Name of this pathway: Chloroalkane and chloroalkene degradation - Parvimonas micra
KEGG pathway pmic00625
Class: Metabolism > Xenobiotics biodegradation and metabolism
